Organism: Zea mays
Source: MapMan bin assignment (MapMan store resource 537)

COG complex (12):
LOC100382195, LOC103639490, LOC100279781, LOC100193995, LOC103631772, LOC100383081, LOC100273962, LOC103639538, LOC103643245, LOC100383630, LOC103636602, LOC103625718

DSL1 complex (8):
LOC100193870 LOC100382567 LOC103627742 LOC103638780 LOC103647949 LOC103648143 LOC103649391 Zm00001d046704

MapMan bin: Vesicle trafficking > retrograde trafficking > vesicle tethering
Identifier: 22.2.3
Parent bin: Vesicle trafficking > retrograde trafficking
Child terms with annotated genes: Vesicle trafficking > retrograde trafficking > vesicle tethering > COG tethering complex (12); Vesicle trafficking > retrograde trafficking > vesicle tethering > DSL1 tethering complex (8)
